Fatty Acid Metabolism in Planctomicrobium piriforme DSM 26348
Subsystem of EMBL GEMs Planctomicrobium piriforme DSM 26348, a genome-scale metabolic model of Planctomicrobium piriforme DSM 26348. It holds 4 reactions.
The model file names no subsystems; reactions are grouped by the subsystem or pathway that their identifiers have in BiGG, VMH, KEGG or MetaCyc, so a group may be only a fragment of its pathway.

1. PLCD
   H2O + Phosphatidyl 1D myo inositol => 1,2-Diacyl-sn-glycerol (dihexadecanoyl, n-C16:0) + H+ + 1D-myo-Inositol 1-phosphate  (cytosol)

2. PLIPA1E160, EC 3.1.1.32
   H2O + Phosphatidylethanolamine (dihexadecanoyl, n-C16:0) => 2-Acyl-sn-glycero-3-phosphoethanolamine (n-C16:0) + H+ + Hexadecanoate (n-C16:0)  (cytosol)

3. PLIPA1E180, EC 3.1.1.32
   H2O + Phosphatidylethanolamine (dioctadecanoyl, n-C18:0) => 2-Acyl-sn-glycero-3-phosphoethanolamine (n-C18:0) + H+ + Octadecanoate (n-C18:0)  (cytosol)

4. Fatty acid oxidation (octadecanoate)
   ATP + 9 CoA + 8 FAD + 8 H2O + 8 NAD+ + Octadecanoate (n-C18:0) => 9 Acetyl-CoA + AMP + 8 FADH2 + 8 H+ + 8 NADH + Diphosphate  (cytosol)